N(7)-methylguanine-tRNA biosynthesis in Ancylobacter rudongensis

Class: tRNA modification. Proteins placed by automatic annotation (unreviewed entries).

Member: tRNA (guanine(46)-N(7))-methyltransferase (EC 2.1.1.33). Genes: trmB (SAMN05660859_2461, A0A1G4SSF4)
  guanosine(46) in tRNA + S-adenosyl-L-methionine = N(7)-methylguanosine(46) in tRNA + S-adenosyl-L-homocysteine [RHEA:42708]
